One subsystem of AGORA2 Lachnospiraceae nov ERR1022343, a genome-scale metabolic model of Lachnospiraceae nov ERR1022343, version 2.01: 10 reactions and 13 genes.
Reactions are grouped by the subsystem they have in other AGORA2 strains.

reaction | equation | compartment | EC | gene rule | PMID
ATP synthase (four protons for one ATP) | ADP [cytoplasm] + 4 H+ [extracellular] + phosphate [cytoplasm] -> ATP [cytoplasm] + H2O [cytoplasm] + 3 H+ [cytoplasm] | several | 3.6.3.14 | ERR1022343.contigs.RAST.CDS.1134 and ERR1022343.contigs.RAST.CDS.1135 and ERR1022343.contigs.RAST.CDS.1137 and unknown gene and ERR1022343.contigs.RAST.CDS.1136 and unknown genes and ERR1022343.contigs.RAST.CDS.1138 and unknown gene | -
cytochrome oxidase bd (ubiquinol-8: 2 protons) | 2 H+ [cytoplasm] + 0.5 O2 [cytoplasm] + Ubiquinol-8 [cytoplasm] -> H2O [cytoplasm] + 2 H+ [extracellular] + Ubiquinone-8 [cytoplasm] | several | 1.10.3.14 | unknown gene and (ERR1022343.contigs.RAST.CDS.278 or ERR1022343.contigs.RAST.CDS.1014) and ERR1022343.contigs.RAST.CDS.1015 and unknown genes | -
NADH dehydrogenase (ubiquinone-8 ) | H+ + NADH + Ubiquinone-8 -> NAD+ + Ubiquinol-8 | cytoplasm | 1.6.5.3 | ERR1022343.contigs.RAST.CDS.2719 | -
Nitrate reductase (Ubiquinol-8) | 2 H+ [cytoplasm] + Nitrate [cytoplasm] + Ubiquinol-8 [cytoplasm] -> H2O [cytoplasm] + 2 H+ [extracellular] + Nitrite [cytoplasm] + Ubiquinone-8 [cytoplasm] | several | 1.7.99.4 | unknown genes and (ERR1022343.contigs.RAST.CDS.1744 or ERR1022343.contigs.RAST.CDS.625) | -
Dimethyl sulfoxide reductase (Menaquinol 8) | Dimethyl sulfoxide + Menaquinol 8 -> Dimethyl sulfide + H2O + Menaquinone 8 | cytoplasm | 1.8.5.3 | (ERR1022343.contigs.RAST.CDS.1071 or ERR1022343.contigs.RAST.CDS.357) and unknown genes | -
NADH dehydrogenase (menaquinone-8 & 0 protons) | H+ + Menaquinone 8 + NADH -> Menaquinol 8 + NAD+ | cytoplasm | 1.6.5.3 | ERR1022343.contigs.RAST.CDS.2719 | -
Trimethylamine N-oxide reductase (menaquinol 8) | H+ + Menaquinol 8 + Trimethylamine N-oxide -> H2O + Menaquinone 8 + trimethylamine | cytoplasm | 1.6.6.9 | unknown gene and (ERR1022343.contigs.RAST.CDS.1071 or ERR1022343.contigs.RAST.CDS.357) and unknown gene | -
Dimethyl sulfoxide reductase (Demethylmenaquinol 8) | 2-Demethylmenaquinol 8 + Dimethyl sulfoxide -> 2-Demethylmenaquinone 8 + Dimethyl sulfide + H2O | cytoplasm | 1.8.5.3 | (ERR1022343.contigs.RAST.CDS.357 or ERR1022343.contigs.RAST.CDS.1071) and unknown genes | -
NADH dehydrogenase (demethylmenaquinone-8 & 0 protons) | 2-Demethylmenaquinone 8 + H+ + NADH -> 2-Demethylmenaquinol 8 + NAD+ | cytoplasm | 1.6.5.3 | ERR1022343.contigs.RAST.CDS.2719 | -
Trimethylamine N-oxide reductase (demethylmenaquinol 8) | 2-Demethylmenaquinol 8 + H+ + Trimethylamine N-oxide -> 2-Demethylmenaquinone 8 + H2O + trimethylamine | cytoplasm | 1.6.6.9 | (ERR1022343.contigs.RAST.CDS.1071 or ERR1022343.contigs.RAST.CDS.357) and unknown genes | -

Genes: ERR1022343.contigs.RAST.CDS.1134, ERR1022343.contigs.RAST.CDS.1135, ERR1022343.contigs.RAST.CDS.1137, ERR1022343.contigs.RAST.CDS.1136, ERR1022343.contigs.RAST.CDS.1138, ERR1022343.contigs.RAST.CDS.278, ERR1022343.contigs.RAST.CDS.1014, ERR1022343.contigs.RAST.CDS.1015, ERR1022343.contigs.RAST.CDS.1071, ERR1022343.contigs.RAST.CDS.357, ERR1022343.contigs.RAST.CDS.2719, ERR1022343.contigs.RAST.CDS.1744, ERR1022343.contigs.RAST.CDS.625

Subsystem: Respiration